Organism: Phytophthora infestans. Proteins placed by automatic annotation (unreviewed entries).

Sub-pathway: D-glyceraldehyde 3-phosphate and acetaldehyde from 2-deoxy-alpha-D-ribose 1-phosphate
Step 2 of 2: deoxyribose-phosphate aldolase (EC 4.1.2.4). Genes: GN244_ATG08625 (A0A833T4C9)
  2-deoxy-D-ribose 5-phosphate = D-glyceraldehyde 3-phosphate + acetaldehyde [RHEA:12821]

Pathway: 2-deoxy-D-ribose 1-phosphate degradation (carbohydrate degradation) in Phytophthora infestans.
